# Carbapenem biosynthesis - Kutzneria sp. CA-103260
KEGG pathway kut00332
Organism: Kutzneria sp. CA-103260 (Prokaryotes > Bacteria > Actinomycetota > Kutzneria)
Derived from the reference map by orthology, which does not show that the pathway is active here.
Class: Metabolism > Biosynthesis of other secondary metabolites

## Reactions
* L-Glutamate => L-Glutamyl 5-phosphate. ATP + L-Glutamate <=> ADP + L-Glutamyl 5-phosphate (R00239, EC 2.7.2.11). Catalysed by glutamate 5-kinase: proB (JJ691_58080).
* L-Glutamyl 5-phosphate => L-Glutamate 5-semialdehyde. L-Glutamate 5-semialdehyde + Orthophosphate + NADP+ <=> L-Glutamyl 5-phosphate + NADPH + H+ (R03313, EC 1.2.1.41). Catalysed by glutamate-5-semialdehyde dehydrogenase: proA (JJ691_58040).
